Organism: Aquilegia oxysepala
Source: MapMan bin assignment (PLAZA 5.0)

Genes assigned to this bin (1):
- Aqoxy2G02878

MapMan bin: Protein homeostasis > ubiquitin-proteasome system > ubiquitin-fold protein conjugation > Cullin-based ubiquitylation complexes > SKP1-CUL1-FBX (SCF) E3 ubiquitin ligase complexes > F-BOX substrate adaptor activities > substrate adaptor (RAE-like)
Identifier: 19.2.2.8.1.4.4
Parent bin: Protein homeostasis > ubiquitin-proteasome system > ubiquitin-fold protein conjugation > Cullin-based ubiquitylation complexes > SKP1-CUL1-FBX (SCF) E3 ubiquitin ligase complexes > F-BOX substrate adaptor activities
